Growth hormone synthesis, secretion and action - Neophocaena asiaeorientalis asiaeorientalis (Yangtze finless porpoise)
KEGG pathway nasi04935
Organism: Neophocaena asiaeorientalis asiaeorientalis (Yangtze finless porpoise) (Eukaryotes > Animals > Mammals > Artiodactyla)
Genes are placed on KEGG's reference pathway by orthology. The organism may not use every step.
Class: Organismal Systems > Endocrine system

## Interactions and regulation (reference wiring, genes placed by orthology)
  GHRH activates GHRHR.
  GHRHR activates 112402955 [GNAS]/112402987 [GNAS].
  112402955 [GNAS]/112402987 [GNAS] activates ADCY1 group (ADCY1, ADCY2, ADCY3, ADCY4, ADCY5, ADCY6, ADCY7, ADCY8, ADCY9, ADCY10).
  ADCY1 group activates 3',5'-Cyclic AMP.
  3',5'-Cyclic AMP activates PRKACA/PRKACB.
  PRKACA/PRKACB activates CREB1 group (CREB1, ATF2, ATF4, CREB3L2, CREB3L3, CREB3L4, CREB3L1, CREB3, CREB5, ATF6B) by phosphorylation.
  PRKACA/PRKACB indirectly activates CACNA1S group (CACNA1S, CACNA1C, CACNA1D, CACNA1F).
  CREB1 group induces expression of POU1F1 and FOS.
  FOS induces expression of 112410331 [GH].
  POU1F1 induces expression of 112410331 [GH].
  SST activates SSTR1 group (SSTR1, SSTR2, SSTR3, SSTR5).
  SSTR1 group activates GNAI2/GNAI1/GNAI3.
  GNAI2/GNAI1/GNAI3 inhibits ADCY1 group.
  GHRL activates GHSR.
  GHSR activates GNA11/112395611 [GNAQ].
  GHSR binds MRAP2.
  GNA11/112395611 [GNAQ] activates PLCB2 group (PLCB2, PLCB3, PLCB1, PLCB4).
  PLCB2 group activates Diacylglycerol and D-myo-Inositol 1,4,5-trisphosphate.
  Diacylglycerol activates PRKCA/PRKCB/PRKCG.
  D-myo-Inositol 1,4,5-trisphosphate activates ITPR1/ITPR2/ITPR3.
  Calcium cation activates PRKCA/PRKCB/PRKCG.
  PRKCA/PRKCB/PRKCG activates CACNA1S group.
  112410331 [GH] activates GHR.
  GHR activates JAK2.
  JAK2 activates PLCG1/PLCG2, SHC1 group (SHC1, SHC2, SHC3, SHC4), STAT1 group (STAT1, STAT3, STAT5A, 112399174 [STAT5B]), IRS1 group (IRS1, IRS2, IRS4, 112399963 [IRS3]) and PTK2.
  PLCG1/PLCG2 activates Diacylglycerol and D-myo-Inositol 1,4,5-trisphosphate.
  SHC1 group activates GRB2.
  GRB2 activates SOS2/SOS1.
  SOS2/SOS1 activates HRAS/KRAS/NRAS.
  HRAS/KRAS/NRAS activates RAF1.
  RAF1 activates MAP2K1/MAP2K2 by phosphorylation.
  MAP2K1/MAP2K2 activates MAPK3/MAPK1 by phosphorylation.
  MAPK3/MAPK1 induces expression of IGF1, JUNB, SOCS1/SOCS2/SOCS3, IGFALS and FOS.
  IRS1 group activates PIK3R3 group (PIK3R3, PIK3R1, PIK3R2, PIK3CD, PIK3CB, PIK3CA).
  PIK3R3 group activates AKT3/AKT1/AKT2.
  AKT3/AKT1/AKT2 inhibits GSK3B.
  AKT3/AKT1/AKT2 indirectly activates MTOR.
  MTOR induces expression of IGF1, JUNB, SOCS1/SOCS2/SOCS3, IGFALS and FOS.
  GSK3B represses expression of IGF1, JUNB, SOCS1/SOCS2/SOCS3, IGFALS and FOS.
  STAT1 group induces expression of IGF1, JUNB, SOCS1/SOCS2/SOCS3, IGFALS and FOS.
  PTK2 activates BCAR1 and CRK/CRKL.
  CRK/CRKL activates MAP3K1.
  MAP3K1 activates MAP2K3/MAP2K4/MAP2K6 by phosphorylation.
  MAP2K3/MAP2K4/MAP2K6 activates MAPK8/MAPK10/MAPK9 and MAPK12 group (MAPK12, MAPK11, MAPK14, MAPK13) by phosphorylation.
  BCAR1 activates MAP3K1.

## Genes
  PIK3CD (112402798): phosphatidylinositol 4,5-bisphosphate 3-kinase catalytic subunit delta isoform isoform X1 [K00922; EC 2.7.1.153]
  PIK3CB (112403325): phosphatidylinositol 4,5-bisphosphate 3-kinase catalytic subunit beta isoform [K00922; EC 2.7.1.153]
  PIK3CA (112406349): LOW QUALITY PROTEIN: phosphatidylinositol 4,5-bisphosphate 3-kinase catalytic subunit alpha isoform [K00922; EC 2.7.1.153]
  PLCG1 (112398380): 1-phosphatidylinositol 4,5-bisphosphate phosphodiesterase gamma-1 isoform X1 [K01116; EC 3.1.4.11]
  PIK3R3 (112400438): phosphatidylinositol 3-kinase regulatory subunit gamma [K02649]
  PIK3R1 (112404930): phosphatidylinositol 3-kinase regulatory subunit alpha isoform X1 [K02649]
  PIK3R2 (112414874): phosphatidylinositol 3-kinase regulatory subunit beta [K02649]
  PRKCA (112410312): protein kinase C alpha type [K02677; EC 2.7.11.13]
  HRAS (112402519): GTPase HRas isoform X1 [K02833]
  GSK3B (112415982): glycogen synthase kinase-3 beta isoform X1 [K03083; EC 2.7.11.26]
  SOS2 (112391586): son of sevenless homolog 2 isoform X1 [K03099]
  SOS1 (112405189): son of sevenless homolog 1 isoform X1 [K03099]
  SSTR1 (112411145): somatostatin receptor type 1 [K04217]
  SSTR2 (112410380): somatostatin receptor type 2 [K04218]
  SSTR3 (112410765): somatostatin receptor type 3 [K04219]
  SSTR5 (112409509): somatostatin receptor type 5 [K04221]
  GHSR (112396902): growth hormone secretagogue receptor type 1 [K04284]
  PRKACA (112414741): cAMP-dependent protein kinase catalytic subunit alpha [K04345; EC 2.7.11.11]
  PRKACB (112415075): cAMP-dependent protein kinase catalytic subunit beta isoform X1 [K04345; EC 2.7.11.11]
  GRB2 (112410317): growth factor receptor-bound protein 2 [K04364]
  RAF1 (112407243): RAF proto-oncogene serine/threonine-protein kinase isoform X1 [K04366; EC 2.7.11.1]
  MAP2K1 (112393112): dual specificity mitogen-activated protein kinase kinase 1 [K04368; EC 2.7.12.2]
  MAP2K2 (112400165): dual specificity mitogen-activated protein kinase kinase 2 [K04369; EC 2.7.12.2]
  MAPK3 (112399342): mitogen-activated protein kinase 3 [K04371; EC 2.7.11.24]
  MAPK1 (112412232): mitogen-activated protein kinase 1 [K04371; EC 2.7.11.24]
  ATF4 (112394733): cyclic AMP-dependent transcription factor ATF-4 [K04374]
  FOS (112394907): proto-oncogene c-Fos [K04379]
  MAP3K1 (112413424): mitogen-activated protein kinase kinase kinase 1 [K04416; EC 2.7.11.25]
  MAP2K4 (112404578): dual specificity mitogen-activated protein kinase kinase 4 [K04430; EC 2.7.12.2]
  MAP2K3 (112404892): dual specificity mitogen-activated protein kinase kinase 3 [K04432; EC 2.7.12.2]
  MAP2K6 (112410464): dual specificity mitogen-activated protein kinase kinase 6 [K04433; EC 2.7.12.2]
  CRK (112392998): adapter molecule crk isoform X1 [K04438]
  CRKL (112412224): crk-like protein [K04438]
  MAPK8 (112395723): mitogen-activated protein kinase 8 isoform X1 [K04440; EC 2.7.11.24]
  MAPK10 (112412478): mitogen-activated protein kinase 10 isoform X1 [K04440; EC 2.7.11.24]
  MAPK9 (112413113): mitogen-activated protein kinase 9 isoform X1 [K04440; EC 2.7.11.24]
  MAPK12 (112394646): mitogen-activated protein kinase 12 isoform X1 [K04441; EC 2.7.11.24]
  MAPK11 (112394700): mitogen-activated protein kinase 11 [K04441; EC 2.7.11.24]
  MAPK14 (112413792): mitogen-activated protein kinase 14 isoform X1 [K04441; EC 2.7.11.24]
  MAPK13 (112413934): mitogen-activated protein kinase 13 isoform X1 [K04441; EC 2.7.11.24]
  JAK2 (112392497): tyrosine-protein kinase JAK2 [K04447; EC 2.7.10.2]
  ATF2 (112391502): cyclic AMP-dependent transcription factor ATF-2 isoform X1 [K04450]
  AKT3 (112405757): RAC-gamma serine/threonine-protein kinase isoform X1 [K04456; EC 2.7.11.1]
  AKT1 (112408453): RAC-alpha serine/threonine-protein kinase [K04456; EC 2.7.11.1]
  AKT2 (112415459): RAC-beta serine/threonine-protein kinase [K04456; EC 2.7.11.1]
  EP300 (112394621): histone acetyltransferase p300 [K04498; EC 2.3.1.48]
  CREBBP (112409521): CREB-binding protein [K04498; EC 2.3.1.48]
  GHRHR (112406287): growth hormone-releasing hormone receptor isoform X1 [K04584]
  GNAI2 (112394627): guanine nucleotide-binding protein G(i) subunit alpha-2 [K04630]
  GNAI1 (112395048): guanine nucleotide-binding protein G(i) subunit alpha-1 [K04630]
  GNAI3 (112397853): guanine nucleotide-binding protein G(k) subunit alpha [K04630]
  112402955: guanine nucleotide-binding protein G(s) subunit alpha isoforms XLas-like [K04632]
  112402987: neuroendocrine secretory protein 55-like [K04632]
  112395611: guanine nucleotide-binding protein G(q) subunit alpha [K04634]
  GNA11 (112396330): guanine nucleotide-binding protein subunit alpha-11 [K04635]
  STAT3 (112399936): signal transducer and activator of transcription 3 isoform X1 [K04692]
  SOCS1 (112399467): suppressor of cytokine signaling 1 [K04694]
  SOCS2 (112405798): suppressor of cytokine signaling 2 [K04695]
  SOCS3 (112410494): suppressor of cytokine signaling 3 [K04696]
  CACNA1C (112391637): voltage-dependent L-type calcium channel subunit alpha-1C isoform X1 [K04850]
  CACNA1D (112400535): voltage-dependent L-type calcium channel subunit alpha-1D isoform X1 [K04851]
  CACNA1F (112399841): voltage-dependent L-type calcium channel subunit alpha-1F [K04853]
  CACNA1S (112402631): voltage-dependent L-type calcium channel subunit alpha-1S [K04857]
  ITPR1 (112400978): inositol 1,4,5-trisphosphate receptor type 1 isoform X1 [K04958]
  ITPR2 (112391770): inositol 1,4,5-trisphosphate receptor type 2 isoform X1 [K04959]
  ITPR3 (112414026): inositol 1,4,5-trisphosphate receptor type 3 [K04960]
  GHR (112396558): growth hormone receptor [K05080]
  SST (112415506): somatostatin [K05237]
  GHRL (112412938): ghrelin [K05254]
  GHRH (112398581): growth hormone-releasing hormone [K05260]
  112410331: LOW QUALITY PROTEIN: somatotropin-like [K05438]
  IGF1 (112391070): insulin-like growth factor I isoform X1 [K05459]
  PTK2 (112397030): focal adhesion kinase 1 isoform X1 [K05725; EC 2.7.10.2]
  BCAR1 (112393343): breast cancer anti-estrogen resistance protein 1 isoform X1 [K05726]
  PLCB2 (112391181): 1-phosphatidylinositol 4,5-bisphosphate phosphodiesterase beta-2 isoform X1 [K05858; EC 3.1.4.11]
  PLCB3 (112402291): 1-phosphatidylinositol 4,5-bisphosphate phosphodiesterase beta-3 [K05858; EC 3.1.4.11]
  PLCB1 (112412530): 1-phosphatidylinositol 4,5-bisphosphate phosphodiesterase beta-1 [K05858; EC 3.1.4.11]
  PLCB4 (112412538): 1-phosphatidylinositol 4,5-bisphosphate phosphodiesterase beta-4 [K05858; EC 3.1.4.11]
  PLCG2 (112393390): 1-phosphatidylinositol 4,5-bisphosphate phosphodiesterase gamma-2 isoform X1 [K05859; EC 3.1.4.11]
  CREB1 (112395221): cyclic AMP-responsive element-binding protein 1 isoform X1 [K05870]
  SHC1 (112401764): SHC-transforming protein 1 isoform X1 [K06279]
  IRS2 (112405567): insulin receptor substrate 2 [K07187]
  MTOR (112402675): serine/threonine-protein kinase mTOR isoform X1 [K07203; EC 2.7.11.1]
  KRAS (112391643): GTPase KRas isoform X1 [K07827]
  NRAS (112413065): GTPase NRas [K07828]
  ADCY1 (112400149): adenylate cyclase type 1 [K08041; EC 4.6.1.1]
  ADCY2 (112404518): adenylate cyclase type 2 [K08042; EC 4.6.1.1]
  ADCY3 (112412774): adenylate cyclase type 3 isoform X1 [K08043; EC 4.6.1.1]
  ADCY4 (112405010): adenylate cyclase type 4 isoform X1 [K08044; EC 4.6.1.1]
  ADCY5 (112407274): LOW QUALITY PROTEIN: adenylate cyclase type 5 [K08045; EC 4.6.1.1]
  ADCY6 (112394265): adenylate cyclase type 6 [K08046; EC 4.6.1.1]
  ADCY7 (112401228): adenylate cyclase type 7 isoform X1 [K08047; EC 4.6.1.1]
  ADCY8 (112397114): adenylate cyclase type 8 [K08048; EC 4.6.1.1]
  ADCY9 (112409457): adenylate cyclase type 9 [K08049; EC 4.6.1.1]
  JUNB (112414908): transcription factor jun-B [K09028]
  CREB5 (112406282): cyclic AMP-responsive element-binding protein 5 [K09047]
  CREB3L2 (112397455): cyclic AMP-responsive element-binding protein 3-like protein 2 [K09048]
  CREB3L3 (112400124): cyclic AMP-responsive element-binding protein 3-like protein 3 [K09048]
  CREB3L4 (112401787): cyclic AMP-responsive element-binding protein 3-like protein 4 isoform X1 [K09048]
  CREB3L1 (112402296): cyclic AMP-responsive element-binding protein 3-like protein 1 [K09048]
  CREB3 (112411704): cyclic AMP-responsive element-binding protein 3 [K09048]
  ATF6B (112395436): cyclic AMP-dependent transcription factor ATF-6 beta [K09049]
  POU1F1 (112396892): pituitary-specific positive transcription factor 1 isoform X1 [K09363]
  STAT1 (112392137): signal transducer and activator of transcription 1-alpha/beta [K11220]
  STAT5A (112399148): signal transducer and activator of transcription 5A [K11223]
  112399174: signal transducer and activator of transcription 5B [K11224]
  ADCY10 (112398043): adenylate cyclase type 10 [K11265; EC 4.6.1.1]
  IRS1 (112396733): insulin receptor substrate 1 [K16172]
  IGFALS (112409454): insulin-like growth factor-binding protein complex acid labile subunit [K17256]
  112399963: LOW QUALITY PROTEIN: insulin receptor substrate 1-like [K17445]
  IRS4 (112401927): LOW QUALITY PROTEIN: insulin receptor substrate 4 [K17446]
  SHC2 (112396342): SHC-transforming protein 2 [K17447]
  SHC3 (112390850): SHC-transforming protein 3 [K17448]
  SHC4 (112402165): SHC-transforming protein 4 isoform X1 [K17449]
  PRKCB (112399411): protein kinase C beta type isoform X1 [K19662; EC 2.7.11.13]
  PRKCG (112397907): protein kinase C gamma type [K19663; EC 2.7.11.13]
  MRAP2 (112392180): melanocortin-2 receptor accessory protein 2 [K25968]
